Organism: Izhakiella capsodis. Proteins placed by automatic annotation (unreviewed entries).

Member: glycerol-3-phosphate dehydrogenase [NAD(P)(+)] (EC 1.1.1.94); glycerol-3-phosphate dehydrogenase (NAD(+)) (EC 1.1.1.8). Genes: gpsA (SAMN05216516_11167, A0A1I5AA50)
  sn-glycerol 3-phosphate + NAD(+) = dihydroxyacetone phosphate + NADH + H(+) [RHEA:11092]
  sn-glycerol 3-phosphate + NADP(+) = dihydroxyacetone phosphate + NADPH + H(+) [RHEA:11096]

Pathway: glycerophospholipid metabolism (membrane lipid metabolism) in Izhakiella capsodis.
